Organism: Cyanidioschyzon merolae

Inferred computationally, by protein orthology, from the curated rice pathway; names of forms and residue numbers follow that pathway's proteins.

Steps:

1. Synthesis of SAM
L-Met + H2O + ATP -> PPi + AdoMet + Pi
Location: cytosol
Catalyst: CYME_CMN227C, methionine adenosyltransferase activity (EC 2.5.1.6)
Where:
  L-Met = L-methionine zwitterion
  AdoMet = S-adenosyl-L-methionine zwitterion

Genes (1): CYME_CMN227C

These steps make up the pathway: Mugineic acid biosynthesis
Plant Reactome R-CME-9025754

Part of: Response to iron deficiency